AGORA2 Propionibacterium acidifaciens F0233: Unassigned
Organism: Propionibacterium acidifaciens F0233
3 reactions and 3 genes.
Reactions are grouped by the subsystem they have in other AGORA2 strains.

reaction | equation | compartment | EC | gene rule | PMID
ATP:(R)-Glycerate 3-Phosphotransferase Ec:2.7.1.31 | ATP + D-glycerate → 3-Phospho-D-glycerate + ADP + H+ | cytoplasm | 2.7.1.31 | HMPREF0682_RS00740 or HMPREF0682_RS05265 | -
Isocitrate:NADP+ Oxidoreductase (Decarboxylating) Ec:1.1.1.42 | Isocitrate + NADP+ ⇌ oxalatosuccinate(3-) + H+ + NADPH | cytoplasm | 1.1.1.42 | HMPREF0682_RS12315 | -
Oxalosuccinate:NADP+ Oxidoreductase (Decarboxylating) Ec:1.1.1.42 | oxalatosuccinate(3-) + H+ → 2-Oxoglutarate + CO2 | cytoplasm | 1.1.1.42 | HMPREF0682_RS12315 | -